Organism: Utricularia gibba
Source: MapMan bin assignment (PLAZA 5.0)

Subgroup 1 (1):
unitig_37.g12643

Subgroup 2 (1):
unitig_0.g9

Light-responsive regulatory protein (4):
unitig_22.g6935, unitig_37.g12688, unitig_88.g27736, unitig_22.g6845

MapMan bin: Photosynthesis > photophosphorylation > photosystem II > photosynthetic acclimation > acclimation factor activities
Identifier: 1.1.1.5.5
Parent bin: Photosynthesis > photophosphorylation > photosystem II > photosynthetic acclimation
Child terms with annotated genes: Photosynthesis > photophosphorylation > photosystem II > photosynthetic acclimation > acclimation factor activities > acclimation factor (MPH2) (1); Photosynthesis > photophosphorylation > photosystem II > photosynthetic acclimation > acclimation factor activities > acclimation factor (APE) (1); Photosynthesis > photophosphorylation > photosystem II > photosynthetic acclimation > acclimation factor activities > light-responsive regulatory protein (SEP) (4)
